# Lipid metabolism > glycerolipid biosynthesis > triacylglycerol > phospholipid:diacylglycerol acyltransferase activities > phospholipid:diacylglycerol acyltransferase (PDAT)

Organism: Saccharum spontaneum
Source: MapMan bin assignment (PLAZA 5.0)

Genes assigned to this bin (4):
- Sspon.02G0013720-1A
- Sspon.02G0013720-1P
- Sspon.02G0013720-3D
- Sspon.02G0013720-2B

Identifier: 5.2.3.2.1
Parent bin: Lipid metabolism > glycerolipid biosynthesis > triacylglycerol > phospholipid:diacylglycerol acyltransferase activities
